Axon guidance - Pongo pygmaeus (Bornean orangutan)
KEGG pathway ppyg04360
Organism: Pongo pygmaeus (Bornean orangutan) (Eukaryotes > Animals > Mammals > Primates)
Genes are placed on KEGG's reference pathway by orthology. The organism may not use every step.
Class: Organismal Systems > Development and regeneration

Interactions and regulation (reference wiring, genes placed by orthology):
* Key: -> activation, -| inhibition, => induced expression, =| repressed expression, --- binding, -+- dissociation, ..> indirect effect, -/- lost interaction, ... state change.
* NTNG1 --- LRRC4C
* NTN1 -> DCC; the complex of DCC + UNC5B group (UNC5B, UNC5C, UNC5A, UNC5D)
* DCC -> PLCG1/PLCG2
* DCC -> PTK2 (phosphorylation)
* DCC --- NCK1
* NCK1 --- PAK1 group (PAK1, PAK2, PAK3, PAK4, PAK5, PAK6)
* PTK2 -> FYN; SRC
* SRC -> RAC1 group (RAC1, RAC2, RAC3, 129024652 [RAC1]); CDC42
* CDC42 -> PAK1 group; ABLIM2/ABLIM3/ABLIM1
* RAC1 group -> PAK1 group; ABLIM2/ABLIM3/ABLIM1
* FYN -> RAC1 group; CDC42
* FYN -| RHOA
* RHOA -> ROCK1/ROCK2
* PLCG1/PLCG2 -> Calcium cation (indirect effect)
* Calcium cation -> PPP3CA group (PPP3CA, PPP3CC, PPP3CB, PPP3R1, PPP3R2)
* PPP3CA group -> NFATC2/NFATC3/NFATC4 (dephosphorylation)
* RGMA -> NEO1
* NEO1 -> PTK2
* NEO1 --- ARHGEF12
* PTK2 -> RHOA (indirect effect)
* ROCK1/ROCK2 -> MYL5 group (MYL5, MYL9, 129018676 [MYL12], 129018677 [MYL12], 129035199 [MYL12], 134739777 [MYL12]) (phosphorylation)
* PTK2 -> DCC; UNC5B group (phosphorylation)
* UNC5B group --- PTPN11/129033816 [PTPN11]
* SRC -> DCC; UNC5B group (phosphorylation)
* EFNA1 group (EFNA1, EFNA3, EFNA4, EFNA2, EFNA5) -> RASA1; FYN; EPHA1 group (EPHA1, EPHA2, EPHA3, EPHA4, EPHA5, EPHA6, EPHA7, EPHA8)
* EPHA1 group -> ABL1; RASA1; NGEF
* NGEF -> RHOA
* NGEF -| RAC1 group; CDC42
* RASA1 -| HRAS/KRAS/NRAS
* HRAS/KRAS/NRAS -> MAPK3/MAPK1 (indirect effect)
* ABL1 -> ENAH
* EFNB2/EFNB3/EFNB1 -> EPHB1 group (EPHB1, EPHB2, EPHB3, EPHB4, EPHB6)
* EFNB2/EFNB3/EFNB1 --- RGS3
* RGS3 -| GNAI3/GNAI2/GNAI1
* EPHB1 group -> ABL1; RASA1; NGEF
* CXCL12 -> CXCR4
* CXCR4 -> GNAI3/GNAI2/GNAI1
* SLIT1 -> ROBO2; ROBO1
* ROBO1 -> PAK1 group
* PAK1 group -> RAC1 group
* ROBO2 -> PAK1 group
* SLIT2 -> ROBO2; ROBO1
* ABL1 -> ENAH; ROBO2; ROBO1 (phosphorylation)
* SEMA3G group (SEMA3G, SEMA3B, SEMA3F, SEMA3C, SEMA3A, SEMA3E, SEMA3D) -> NRP1
* L1CAM -> NRP1
* FES -> PLXNA2 group (PLXNA2, PLXNA3, PLXNA1, PLXNA4); DPYSL2 (phosphorylation)
* PLXNA2 group -> RAC1 group
* PLXNA2 group --- NRP1
* PAK1 group -> LIMK1/LIMK2 (phosphorylation)
* LIMK1/LIMK2 -| CFL1/CFL2/129016363 [CFL] (phosphorylation)
* FYN -> PLXNA2 group; CDK5 (phosphorylation)
* CDK5 -> DPYSL2 (phosphorylation)
* RHOD --- PLXNA2 group
* GSK3B -> DPYSL2 (phosphorylation)
* SEMA4G group (SEMA4G, SEMA4B, SEMA4A, SEMA4F, SEMA4C, SEMA4D) -> PLXNB2/PLXNB3/PLXNB1
* PLXNB2/PLXNB3/PLXNB1 -| RAC1 group; RRAS
* PLXNB2/PLXNB3/PLXNB1 --- MET; ARHGEF12
* RRAS -> RHOA
* RHOA -> RAF1 (indirect effect)
* ARHGEF12 -> RHOA
* SEMA7A -> PLXNC1; ITGB1
* ITGB1 -> PTK2 (indirect effect)
* PTK2 -> MAPK3/MAPK1 (indirect effect)
* SHH -> PTCH1; BOC
* PTCH1 -> SMO
* SMO -> PRKCA
* SMO -> Calcium cation (indirect effect)
* Calcium cation -> PRKCA
* PRKCA -> ILK (phosphorylation)
* BOC -> SMO
* SMO -> FYN/SRC (phosphorylation, indirect effect)
* WNT5B/WNT5A -> FZD3; RYK
* RYK -> Calcium cation (indirect effect)
* Calcium cation -> CAMK2G group (CAMK2G, CAMK2D, CAMK2A, CAMK2B)
* FZD3 -> Calcium cation (indirect effect)
* WNT4 -> FZD3
* FZD3 -> PIK3CD group (PIK3CD, PIK3CB, PIK3CA, PIK3R2, PIK3R1, PIK3R3) (indirect effect)
* PIK3CD group -> PDPK1/129015998 [PDPK1] (indirect effect)
* PDPK1/129015998 [PDPK1] -> the complex of PRKCZ + PARD6A/PARD6G/PARD6B + PARD3 (indirect effect)
* the complex of PRKCZ + PARD6A/PARD6G/PARD6B + PARD3 -| GSK3B (phosphorylation)
* the complex of BMP7 + GDF7 -> the complex of BMPR1B + BMPR2
* the complex of BMPR1B + BMPR2 -> LIMK1
* LIMK1 -| CFL1/CFL2/129016363 [CFL] (phosphorylation)
* TRPC1 group (TRPC1, TRPC3, TRPC4, TRPC5, TRPC6) -> BMPR2
* PPP3CA group -> SSH3/SSH1/SSH2
* SSH3/SSH1/SSH2 -> CFL1/CFL2/129016363 [CFL] (dephosphorylation)
* PARD3 --- the complex of PRKCZ + PARD6A/PARD6G/PARD6B

Genes:
* WNT4 (129016345): wingless-type MMTV integration site family, member 4 [K00408]
* WNT5B (129009539): wingless-type MMTV integration site family, member 5 [K00444]
* WNT5A (129033921): wingless-type MMTV integration site family, member 5 [K00444]
* PIK3CD (129008277): (RefSeq) phosphatidylinositol 4,5-bisphosphate 3-kinase catalytic subunit delta isoform isoform X1 [K00922; EC 2.7.1.153]
* PIK3CB (129033450): (RefSeq) phosphatidylinositol 4,5-bisphosphate 3-kinase catalytic subunit beta isoform isoform X1 [K00922; EC 2.7.1.153]
* PIK3CA (129034089): (RefSeq) phosphatidylinositol 4,5-bisphosphate 3-kinase catalytic subunit alpha isoform [K00922; EC 2.7.1.153]
* PLCG1 (129021640): (RefSeq) 1-phosphatidylinositol 4,5-bisphosphate phosphodiesterase gamma-1 isoform X1 [K01116; EC 3.1.4.11]
* CDK5 (129040248): (RefSeq) cyclin-dependent kinase 5 [K02090; EC 2.7.11.22]
* FZD3 (129042731): frizzled 3 [K02329]
* PIK3R2 (129020276): phosphoinositide-3-kinase regulatory subunit alpha/beta/delta [K02649]
* PIK3R1 (129036613): phosphoinositide-3-kinase regulatory subunit alpha/beta/delta [K02649]
* PIK3R3 (129037454): phosphoinositide-3-kinase regulatory subunit alpha/beta/delta [K02649]
* PRKCA (129018207): (RefSeq) protein kinase C alpha type isoform X1 [K02677; EC 2.7.11.13]
* HRAS (129007179): GTPase HRas [K02833]
* GSK3B (129033779): (RefSeq) glycogen synthase kinase-3 beta isoform X1 [K03083; EC 2.7.11.26]
* CXCR4 (129031943): C-X-C chemokine receptor type 4 [K04189]
* PARD3 (129045109): (RefSeq) partitioning defective 3 homolog isoform X1 [K04237]
* PPP3CA (129034686): (RefSeq) protein phosphatase 3 catalytic subunit alpha isoform X1 [K04348; EC 3.1.3.16]
* PPP3CC (129042332): (RefSeq) serine/threonine-protein phosphatase 2B catalytic subunit gamma isoform isoform X1 [K04348; EC 3.1.3.16]
* PPP3CB (129045259): (RefSeq) serine/threonine-protein phosphatase 2B catalytic subunit beta isoform isoform X1 [K04348; EC 3.1.3.16]
* RASA1 (129037541): Ras GTPase-activating protein 1 [K04352]
* RAF1 (129032695): (RefSeq) RAF proto-oncogene serine/threonine-protein kinase isoform X1 [K04366; EC 2.7.11.1]
* MAPK3 (129015849): (RefSeq) mitogen-activated protein kinase 3 [K04371; EC 2.7.11.24]
* MAPK1 (129022833): (RefSeq) mitogen-activated protein kinase 1 [K04371; EC 2.7.11.24]
* 129024652: Ras-related C3 botulinum toxin substrate 1 [K04392]
* RAC1 (129041044): Ras-related C3 botulinum toxin substrate 1 [K04392]
* CDC42 (129044198): cell division control protein 42 [K04393]
* PAK1 (129007242): (RefSeq) serine/threonine-protein kinase PAK 1 [K04409; EC 2.7.11.1]
* PAK2 (129032736): (RefSeq) serine/threonine-protein kinase PAK 2 [K04410; EC 2.7.11.1]
* RHOA (129033357): Ras homolog gene family, member A [K04513]
* ROCK1 (129018662): (RefSeq) rho-associated protein kinase 1 isoform X1 [K04514; EC 2.7.11.39]
* CAMK2G (129006920): (RefSeq) calcium/calmodulin-dependent protein kinase type II subunit gamma isoform X1 [K04515; EC 2.7.11.17]
* CAMK2D (129035669): (RefSeq) calcium/calmodulin-dependent protein kinase type II subunit delta isoform X22 [K04515; EC 2.7.11.17]
* CAMK2A (129036724): (RefSeq) calcium/calmodulin-dependent protein kinase type II subunit alpha isoform X1 [K04515; EC 2.7.11.17]
* CAMK2B (129040335): (RefSeq) calcium/calmodulin-dependent protein kinase type II subunit beta isoform X1 [K04515; EC 2.7.11.17]
* GNAI3 (129019407): guanine nucleotide-binding protein G(i) subunit alpha [K04630]
* GNAI2 (129032636): guanine nucleotide-binding protein G(i) subunit alpha [K04630]
* GNAI1 (129040364): guanine nucleotide-binding protein G(i) subunit alpha [K04630]
* BMPR2 (129032110): (RefSeq) bone morphogenetic protein receptor type-2 isoform X1 [K04671; EC 2.7.11.30]
* TRPC1 (129033164): transient receptor potential cation channel subfamily C member 1 [K04964]
* TRPC3 (129035635): transient receptor potential cation channel subfamily C member 3 [K04966]
* TRPC4 (129011708): transient receptor potential cation channel subfamily C member 4 [K04967]
* TRPC5 (129024248): (RefSeq) short transient receptor potential channel 5 [K04968]
* TRPC6 (129008522): transient receptor potential cation channel subfamily C member 6 [K04969]
* MET (129040721): (RefSeq) hepatocyte growth factor receptor isoform X1 [K05099; EC 2.7.10.1]
* EPHA1 (129040210): (RefSeq) ephrin type-A receptor 1 isoform X1 [K05102; EC 2.7.10.1]
* EPHA2 (129006699): (RefSeq) ephrin type-A receptor 2 isoform X2 [K05103; EC 2.7.10.1]
* EPHA3 (129033851): (RefSeq) ephrin type-A receptor 3 isoform X1 [K05104; EC 2.7.10.1]
* EPHA4 (129031755): (RefSeq) ephrin type-A receptor 4 isoform X1 [K05105; EC 2.7.10.1]
* EPHA5 (129035450): (RefSeq) ephrin type-A receptor 5 isoform X1 [K05106; EC 2.7.10.1]
* EPHA6 (129033191): (RefSeq) ephrin type-A receptor 6 isoform X2 [K05107; EC 2.7.10.1]
* EPHA7 (129038932): (RefSeq) ephrin type-A receptor 7 isoform X1 [K05108; EC 2.7.10.1]
* EPHA8 (129016741): (RefSeq) ephrin type-A receptor 8 isoform X2 [K05109; EC 2.7.10.1]
* EPHB1 (129033634): (RefSeq) ephrin type-B receptor 1 [K05110; EC 2.7.10.1]
* EPHB2 (129012620): (RefSeq) ephrin type-B receptor 2 isoform X1 [K05111; EC 2.7.10.1]
* EPHB3 (129033056): (RefSeq) ephrin type-B receptor 3 isoform X1 [K05112; EC 2.7.10.1]
* EPHB4 (129041125): (RefSeq) ephrin type-B receptor 4 isoform X2 [K05113; EC 2.7.10.1]
* EPHB6 (129039968): (RefSeq) ephrin type-B receptor 6 [K05114; EC 2.7.10.1]
* RYK (129033466): (RefSeq) tyrosine-protein kinase RYK isoform X1 [K05128; EC 2.7.10.1]
* EFNA1 (129018242): (RefSeq) ephrin-A1 isoform X1 [K05462]
* EFNA3 (129018375): (RefSeq) ephrin-A3 isoform X1 [K05462]
* EFNA4 (129018382): (RefSeq) ephrin-A4 isoform X1 [K05462]
* EFNA2 (129020677): (RefSeq) ephrin-A2 isoform X2 [K05462]
* EFNA5 (129037545): (RefSeq) ephrin-A5 isoform X1 [K05462]
* EFNB2 (129011566): (RefSeq) ephrin-B2 isoform X1 [K05463]
* EFNB3 (129017149): (RefSeq) ephrin-B3 isoform X1 [K05463]
* EFNB1 (129025083): (RefSeq) ephrin-B1 [K05463]
* FYN (129038269): (RefSeq) tyrosine-protein kinase Fyn isoform X1 [K05703; EC 2.7.10.2]
* SRC (129021838): (RefSeq) proto-oncogene tyrosine-protein kinase Src isoform X1 [K05704; EC 2.7.10.2]
* ITGB1 (129006069): integrin beta 1 [K05719]
* PTK2 (129043107): (RefSeq) focal adhesion kinase 1 isoform X1 [K05725; EC 2.7.10.2]
* PAK3 (129025378): (RefSeq) serine/threonine-protein kinase PAK 3 isoform X1 [K05733; EC 2.7.11.1]
* PAK4 (129019645): (RefSeq) serine/threonine-protein kinase PAK 4 isoform X1 [K05734; EC 2.7.11.1]
* PAK6 (129013937): (RefSeq) serine/threonine-protein kinase PAK 6 [K05735; EC 2.7.11.1]
* PAK5 (129022031): (RefSeq) serine/threonine-protein kinase PAK 5 [K05736; EC 2.7.11.1]
* LIMK1 (129040848): (RefSeq) LIM domain kinase 1 isoform X1 [K05743; EC 2.7.11.1]
* LIMK2 (129023551): (RefSeq) LIM domain kinase 2 isoform X1 [K05744; EC 2.7.11.1]
* ENAH (129044313): enabled [K05746]
* CFL1 (129008412): cofilin [K05765]
* CFL2 (129012287): cofilin [K05765]
* 129016363: cofilin [K05765]
* SSH3 (129007333): (RefSeq) protein phosphatase Slingshot homolog 3 [K05766; EC 3.1.3.16, 3.1.3.48]
* SSH1 (129009765): (RefSeq) protein phosphatase Slingshot homolog 1 isoform X1 [K05766; EC 3.1.3.16, 3.1.3.48]
* SSH2 (129017569): (RefSeq) protein phosphatase Slingshot homolog 2 isoform X1 [K05766; EC 3.1.3.16, 3.1.3.48]
* PLCG2 (129015232): (RefSeq) 1-phosphatidylinositol 4,5-bisphosphate phosphodiesterase gamma-2 isoform X1 [K05859; EC 3.1.4.11]
* PARD6A (129015636): partitioning defective protein 6 [K06093]
* PARD6G (129018829): partitioning defective protein 6 [K06093]
* PARD6B (129021387): partitioning defective protein 6 [K06093]
* PTCH1 (129043980): patched 1 [K06225]
* SMO (129041722): smoothened [K06226]
* PPP3R1 (129026779): (RefSeq) calcineurin subunit B type 1 [K06268]
* PPP3R2 (129044302): (RefSeq) calcineurin subunit B type 2 [K06268]
* ILK (129007877): (RefSeq) integrin-linked protein kinase isoform X2 [K06272; EC 2.7.11.1]
* PDPK1 (129015996): (RefSeq) 3-phosphoinositide-dependent protein kinase 1 isoform X1 [K06276; EC 2.7.11.1]
* 129015998: LOW QUALITY PROTEIN: putative 3-phosphoinositide-dependent protein kinase 2 [K06276; EC 2.7.11.1]
* SEMA4G (129006446): semaphorin 4 [K06521]
* SEMA4B (129013748): semaphorin 4 [K06521]
* SEMA4A (129022463): semaphorin 4 [K06521]
* SEMA4F (129030048): semaphorin 4 [K06521]
* SEMA4C (129030516): semaphorin 4 [K06521]
* SEMA4D (129044339): semaphorin 4 [K06521]
* SEMA7A (129014552): semaphorin 7 [K06529]
* L1CAM (129025040): (RefSeq) neural cell adhesion molecule L1 isoform X1 [K06550]
* PLXNC1 (129009346): plexin C [K06572]
* ABL1 (129043627): (RefSeq) tyrosine-protein kinase ABL1 isoform X1 [K06619; EC 2.7.10.2]
* NRP1 (129006124): neuropilin 1 [K06724]
* ROBO1 (129033559): roundabout, axon guidance receptor 1 [K06753]
* ROBO2 (129033683): roundabout, axon guidance receptor 2 [K06754]
* DCC (129019078): deleted in colorectal carcinoma [K06765]
* NEO1 (129014296): neogenin [K06766]
* PLXNA2 (129012873): plexin A [K06820]
* PLXNA3 (129024950): plexin A [K06820]
* PLXNA1 (129033245): plexin A [K06820]
* PLXNA4 (129040881): plexin A [K06820]
* PLXNB2 (129023438): plexin B [K06821]
* PLXNB3 (129024315): plexin B [K06821]
* PLXNB1 (129033365): plexin B [K06821]
* SLIT1 (129006104): slit 1 [K06838]
* SLIT2 (129035710): slit 2 [K06839]
* SEMA3G (129032510): semaphorin 3 [K06840]
* SEMA3B (129032635): semaphorin 3 [K06840]
* SEMA3F (129033804): semaphorin 3 [K06840]
* SEMA3C (129040936): semaphorin 3 [K06840]
* SEMA3A (129040944): semaphorin 3 [K06840]
* SEMA3E (129041266): semaphorin 3 [K06840]
* SEMA3D (129041275): semaphorin 3 [K06840]
* SEMA5B (129033635): semaphorin 5 [K06841]
* SEMA5A (129036942): semaphorin 5 [K06841]
* SEMA6D (129014195): semaphorin 6 [K06842]
* SEMA6B (129020649): semaphorin 6 [K06842]
* SEMA6C (129027798): semaphorin 6 [K06842]
* SEMA6A (129036861): semaphorin 6 [K06842]
* NTN1 (129016855): netrin 1 [K06843]
* NTN3 (129015991): netrin 3 [K06844]
* NTN4 (129009282): netrin 4 [K06845]
* SLIT3 (129036074): slit homolog 3 protein [K06850]
* PTPN11 (129009931): (RefSeq) tyrosine-protein phosphatase non-receptor type 11 isoform X1 [K07293; EC 3.1.3.48]
* 129033816: LOW QUALITY PROTEIN: tyrosine-protein phosphatase non-receptor type 11-like [K07293; EC 3.1.3.48]
* NCK1 (129033675): NCK adaptor protein 1 [K07365]
* ABLIM2 (129035117): actin-binding LIM protein [K07520]
* ABLIM3 (129036738): actin-binding LIM protein [K07520]
* ABLIM1 (129045289): actin-binding LIM protein [K07520]
* UNC5B (129006395): netrin receptor unc-5 [K07521]
* UNC5C (129034822): netrin receptor unc-5 [K07521]
* UNC5A (129037449): netrin receptor unc-5 [K07521]
* UNC5D (129042902): netrin receptor unc-5 [K07521]
* NTNG1 (129009331): netrin-G1 [K07522]
* LRRC4C (129008284): netrin-G1 ligand [K07523]
* RGS3 (129043841): regulator of G-protein signalling 3 [K07524]
* NGEF (129031356): neuronal guanine nucleotide exchange factor [K07525]
* FES (129014214): (RefSeq) tyrosine-protein kinase Fes/Fps isoform X1 [K07527; EC 2.7.10.2]
* DPYSL2 (129042464): dihydropyrimidinase-related protein 2 [K07528]
* RHOD (129008496): Ras homolog gene family, member D [K07530]
* ARHGEF12 (129007270): Rho guanine nucleotide exchange factor 12 [K07532]
* KRAS (129009714): GTPase KRas [K07827]
* NRAS (129019833): GTPase NRas [K07828]
* RRAS (129020844): Ras-related protein R-Ras [K07829]
* RAC2 (129023033): Ras-related C3 botulinum toxin substrate 2 [K07860]
* RAC3 (129017182): Ras-related C3 botulinum toxin substrate 3 [K07861]
* CXCL12 (129006249): (RefSeq) stromal cell-derived factor 1 isoform X1 [K10031]
* SHH (129040701): (RefSeq) sonic hedgehog protein [K11988]
* MYL5 (129035371): myosin regulatory light chain 5 [K12753]
* MYL9 (129021608): myosin regulatory light chain 9 [K12755]
* 129018676: myosin regulatory light chain 12 [K12757]
* 129018677: myosin regulatory light chain 12 [K12757]
* 129035199: myosin regulatory light chain 12 [K12757]
* 134739777: myosin regulatory light chain 12 [K12757]
* BMPR1B (129034823): (RefSeq) bone morphogenetic protein receptor type-1B isoform X2 [K13578; EC 2.7.11.30]
* NTNG2 (129044311): netrin-G2 [K16359]
* BMP7 (129022011): (RefSeq) bone morphogenetic protein 7 [K16621]
* NFATC2 (129021828): nuclear factor of activated T-cells, cytoplasmic 2 [K17332]
* NFATC3 (129015662): nuclear factor of activated T-cells, cytoplasmic 3 [K17333]
* NFATC4 (129012614): nuclear factor of activated T-cells, cytoplasmic 4 [K17334]
* ROCK2 (129029200): (RefSeq) rho-associated protein kinase 2 [K17388; EC 2.7.11.39]
* PRKCZ (129010210): (RefSeq) protein kinase C zeta type isoform X1 [K18952; EC 2.7.11.13]
* GDF7 (129030303): (RefSeq) growth/differentiation factor 7 isoform X1 [K20013]
* BOC (129032793): brother of CDO [K20020]
* RGMA (129014421): repulsive guidance molecule A [K23096]
